A KEGG organism pathway
Organism: Cenarchaeum symbiosum (Prokaryotes > Archaea > Nitrososphaerota > Cenarchaeum)
Projected from a reference pathway through KEGG orthologs, so not all of it need apply to this organism.

Genes:
  CENSYa_1721: UDP-N-acetylglucosamine-1-phosphate transferase [K02851; EC 2.7.8.33, 2.7.8.35]

Name of this pathway: Exopolysaccharide biosynthesis - Cenarchaeum symbiosum
KEGG pathway csy00543
Class: Metabolism > Glycan biosynthesis and metabolism
